MapMan bin: Lipid metabolism > phytosterols
Species: Chondrus crispus
Database: MapMan bin assignment (Mercator4 X4, Ensembl Plants 39)
Identifier: 5.5
Parent bin: Lipid metabolism
Child terms with annotated genes: Lipid metabolism > phytosterols > campesterol synthesis (4); Lipid metabolism > phytosterols > phytosterol conjugation (2)

Lipid metabolism > phytosterols > campesterol synthesis (4):
CHC_T00002789001 CHC_T00003466001 CHC_T00006481001 CHC_T00009303001

Lipid metabolism > phytosterols > phytosterol conjugation (2):
CHC_T00010320001 CHC_T00003646001
